TRNA-queuosine biosynthesis in Desulfobacca acetoxidans DSM 11109

Class: tRNA modification. Proteins placed by automatic annotation (unreviewed entries).

Member: tRNA-guanosine(34) preQ1 transglycosylase (EC 2.4.2.29). Genes: tgt (Desac_2648, F2NDW6)
  7-aminomethyl-7-carbaguanine + guanosine(34) in tRNA = 7-aminomethyl-7-carbaguanosine(34) in tRNA + guanine [RHEA:24104]
Member: S-adenosylmethionine:tRNA ribosyltransferase-isomerase (EC 2.4.99.17). Genes: queA (Desac_2649, F2NDW7)
  7-aminomethyl-7-carbaguanosine(34) in tRNA + S-adenosyl-L-methionine = epoxyqueuosine(34) in tRNA + adenine + L-methionine + 2 H(+) [RHEA:32155]
Member: epoxyqueuosine reductase (EC 1.17.99.6). Genes: queH (Desac_1869, F2NJQ2)
  epoxyqueuosine(34) in tRNA + AH2 = queuosine(34) in tRNA + A + H2O [RHEA:32159]
